Propanoate metabolism in Prevotella denticola CRIS 18C A
Subsystem of AGORA2 Prevotella denticola CRIS 18C A, a genome-scale metabolic model of Prevotella denticola CRIS 18C A, version 2.01. It holds 10 reactions and 21 genes.
Reactions are grouped by the subsystem they have in other AGORA2 strains.

1. Acetoacetyl Coenzyme A:Acetate Coa-Transferase (AACOAT), EC 6.2.1.16
   Acetoacetate + ATP + CoA → Acetoacetyl-CoA + AMP + Diphosphate  (cytoplasm)
   Genes: unknown gene and (WP_004352137.1 or HMPREF9303_RS11440 or HMPREF9303_RS07885 or WP_004354388.1 or HMPREF9303_RS02660 or HMPREF9303_RS02655 or WP_004352260.1)

2. ATP:branched-chain-fatty-acid 1-phosphotransferase (BFAPT)
   ATP + H+ + Isobutyrate, 2-Methylpropanoate ⇌ 2-Methylpropanoyl phosphate + ADP  (cytoplasm)
   Genes: WP_004352395.1

3. 2-Methylisocitrate Dehydratase (MICITDr), EC 4.2.1.99
   (Z)-but-2-ene-1,2,3-tricarboxylate + H2O ⇌ (2S,3R)-3-hydroxybutane-1,2,3-tricarboxylate  (cytoplasm)
   Genes: HMPREF9303_RS06735

4. 3-Oxopropanoate:NADP+ oxidoreductase (decarboxylating, CoA-acetylating) (MMSAD5)
   CoA + 3-oxopropanoate + NADP+ ⇌ H+ + Malonyl-CoA + NADPH  (cytoplasm)
   Genes: HMPREF9303_RS03860 or ACZ5GZ_RS06880

5. Malonyl CoA pyruvate carboxytransferase (MALCOAPYRCT)
   Malonyl-CoA + Pyruvate ⇌ Acetyl-CoA + Oxaloacetate  (cytoplasm)
   Genes: HMPREF9303_RS04290 or WP_004352663.1

6. S 2 Methyl 3 oxopropanoyl CoA pyruvate carboxyltransferase (PYRCT)
   (S)-methylmalonyl-CoA(5-) + Pyruvate ⇌ Oxaloacetate + Propanoyl-CoA  (cytoplasm)
   Genes: WP_004352663.1 or HMPREF9303_RS04290

7. Propanoyl-CoA:acetyl-CoA C-acyltransferase (PPCOACAT)
   choloyl-CoA(4-) + Propanoyl-CoA ⇌ 3alpha,7alpha,12alpha-trihydroxy-24-oxo-5beta-cholestan-26-oyl-CoA(4-) + CoA  (cytoplasm)
   Genes: HMPREF9303_RS10360 or HMPREF9303_RS05565 or ACZ5GZ_RS11120

8. Phosphate acetyltransferase (PTA2), EC 2.3.1.8
   phosphate + Propanoyl-CoA → CoA + Propanoyl phosphate  (cytoplasm)
   Genes: WP_004354598.1 or HMPREF9303_RS12240

9. Propionate kinase (PPAKr), EC 2.7.2.1
   ADP + Propanoyl phosphate ⇌ ATP + Propionate  (cytoplasm)
   Genes: HMPREF9303_RS12245 or ACZ5GZ_RS07185

10. 2-Oxobutanoate formate lyase (OBTFL), EC 2.3.1.54
   2-Oxobutanoate + CoA → Formate + Propanoyl-CoA  (cytoplasm)
   Genes: HMPREF9303_RS05245